Purine nucleoside salvage in Desulfurobacterium indicum

Class: Purine metabolism. Proteins placed by automatic annotation (unreviewed entries).

Member: purine-nucleoside phosphorylase (EC 2.4.2.1). Genes: BLW93_02930 (A0A1R1MM36)
  a purine D-ribonucleoside + phosphate = a purine nucleobase + alpha-D-ribose 1-phosphate [RHEA:19805]
Other members. Genes: BLW93_02955 (A0A1R1MM94)
